RNA processing > mRNA silencing > miRNA pathway > RNA-induced silencing complex (RISC) assembly and export > assembly factor (TRN1)
Manihot esculenta, MapMan bin assignment (MapMan store resource 540)

Identifier: 16.5.2.2.3
Parent bin: RNA processing > mRNA silencing > miRNA pathway > RNA-induced silencing complex (RISC) assembly and export

Genes assigned to this bin (2):
- LOC110615717 (transportin-1)
- LOC110626322 (transportin-1)
